Aminoacyl-tRNA biosynthesis - Brachybacterium vulturis
KEGG pathway brz00970
Organism: Brachybacterium vulturis (Prokaryotes > Bacteria > Actinomycetota > Brachybacterium)
Genes are placed on KEGG's reference pathway by orthology. The organism may not use every step.
Only part of this genome's gene assignments is listed here.
Class: Genetic Information Processing > Translation

Reactions
- L-Tyrosine => L-Tyrosyl-tRNA(Tyr). ATP + L-Tyrosine + tRNA(Tyr) <=> AMP + Diphosphate + L-Tyrosyl-tRNA(Tyr) (R02918, EC 6.1.1.1). Catalysed by tyrosyl-tRNA synthetase: tyrS (CFK38_04180), CFK38_08100.
- L-Alanine => L-Alanyl-tRNA. ATP + L-Alanine + tRNA(Ala) <=> AMP + Diphosphate + L-Alanyl-tRNA (R03038, EC 6.1.1.7). Catalysed by alanyl-tRNA synthetase: CFK38_10760.
- L-Arginine => L-Arginyl-tRNA(Arg). ATP + L-Arginine + tRNA(Arg) <=> AMP + Diphosphate + L-Arginyl-tRNA(Arg) (R03646, EC 6.1.1.19). Catalysed by arginyl-tRNA synthetase: CFK38_16180.
- L-Asparaginyl-tRNA(Asn) => L-Aspartyl-tRNA(Asn). L-Asparaginyl-tRNA(Asn) + L-Glutamate + Orthophosphate + ADP <=> L-Aspartyl-tRNA(Asn) + L-Glutamine + ATP + H2O (R04212, EC 6.3.5.6). Catalysed by aspartyl-tRNA(Asn)/glutamyl-tRNA(Gln) amidotransferase subunit A: CFK38_09465; aspartyl-tRNA(Asn)/glutamyl-tRNA(Gln) amidotransferase subunit B: CFK38_09470; aspartyl-tRNA(Asn)/glutamyl-tRNA(Gln) amidotransferase subunit C: CFK38_09460.
- L-Cysteine => L-Cysteinyl-tRNA(Cys). ATP + L-Cysteine + tRNA(Cys) <=> AMP + Diphosphate + L-Cysteinyl-tRNA(Cys) (R03650, EC 6.1.1.16). Catalysed by cysteinyl-tRNA synthetase: CFK38_13180.
- Glutaminyl-tRNA => L-Glutamyl-tRNA(Gln). Glutaminyl-tRNA + L-Glutamate + Orthophosphate + ADP <=> L-Glutamyl-tRNA(Gln) + L-Glutamine + ATP + H2O (R03905, EC 6.3.5.7). Catalysed by aspartyl-tRNA(Asn)/glutamyl-tRNA(Gln) amidotransferase subunit A: CFK38_09465; aspartyl-tRNA(Asn)/glutamyl-tRNA(Gln) amidotransferase subunit B: CFK38_09470; aspartyl-tRNA(Asn)/glutamyl-tRNA(Gln) amidotransferase subunit C: CFK38_09460.
- Glycine => Glycyl-tRNA(Gly). ATP + Glycine + tRNA(Gly) <=> AMP + Diphosphate + Glycyl-tRNA(Gly) (R03654, EC 6.1.1.14). Catalysed by glycyl-tRNA synthetase: CFK38_10385.
- L-Histidine => L-Histidyl-tRNA(His). ATP + L-Histidine + tRNA(His) <=> AMP + Diphosphate + L-Histidyl-tRNA(His) (R03655, EC 6.1.1.21). Catalysed by histidyl-tRNA synthetase: CFK38_12575.
- L-Isoleucine => L-Isoleucyl-tRNA(Ile). ATP + L-Isoleucine + tRNA(Ile) <=> AMP + Diphosphate + L-Isoleucyl-tRNA(Ile) (R03656, EC 6.1.1.5). Catalysed by isoleucyl-tRNA synthetase: CFK38_14560.
- L-Leucine => L-Leucyl-tRNA. ATP + L-Leucine + tRNA(Leu) <=> AMP + Diphosphate + L-Leucyl-tRNA (R03657, EC 6.1.1.4). Catalysed by leucyl-tRNA synthetase: CFK38_13245.
- L-Lysine => L-Lysyl-tRNA. ATP + L-Lysine + tRNA(Lys) <=> AMP + Diphosphate + L-Lysyl-tRNA (R03658, EC 6.1.1.6). Catalysed by lysyl-tRNA synthetase, class II: lysS (CFK38_13075).
- L-Methionine => L-Methionyl-tRNA. ATP + L-Methionine + tRNA(Met) <=> AMP + Diphosphate + L-Methionyl-tRNA (R03659, EC 6.1.1.10). Catalysed by methionyl-tRNA synthetase: CFK38_10095.
- L-Methionyl-tRNA + 10-Formyltetrahydrofolate <=> Tetrahydrofolate + N-Formylmethionyl-tRNA (R03940, EC 2.1.2.9). Catalysed by methionyl-tRNA formyltransferase: CFK38_10885.
- L-Phenylalanine => L-Phenylalanyl-tRNA(Phe). ATP + L-Phenylalanine + tRNA(Phe) <=> AMP + Diphosphate + L-Phenylalanyl-tRNA(Phe) (R03660, EC 6.1.1.20). Catalysed by phenylalanyl-tRNA synthetase alpha chain: CFK38_08015; phenylalanyl-tRNA synthetase beta chain: CFK38_08020.
- L-Proline => L-Prolyl-tRNA(Pro). ATP + L-Proline + tRNA(Pro) <=> AMP + Diphosphate + L-Prolyl-tRNA(Pro) (R03661, EC 6.1.1.15). Catalysed by prolyl-tRNA synthetase: CFK38_14355.
- L-Serine => L-Seryl-tRNA(Ser). ATP + L-Serine + tRNA(Ser) <=> AMP + Diphosphate + L-Seryl-tRNA(Ser) (R03662, EC 6.1.1.11). Catalysed by seryl-tRNA synthetase: CFK38_16000.
- L-Threonine => L-Threonyl-tRNA(Thr). ATP + L-Threonine + tRNA(Thr) <=> AMP + Diphosphate + L-Threonyl-tRNA(Thr) (R03663, EC 6.1.1.3). Catalysed by threonyl-tRNA synthetase: CFK38_12645.
- L-Tryptophan => L-Tryptophanyl-tRNA(Trp). ATP + L-Tryptophan + tRNA(Trp) <=> AMP + Diphosphate + L-Tryptophanyl-tRNA(Trp) (R03664, EC 6.1.1.2). Catalysed by tryptophanyl-tRNA synthetase: trpS (CFK38_13375).
- L-Valine => L-Valyl-tRNA(Val). ATP + L-Valine + tRNA(Val) <=> AMP + Diphosphate + L-Valyl-tRNA(Val) (R03665, EC 6.1.1.9). Catalysed by valyl-tRNA synthetase: CFK38_14610.
- L-Aspartate => L-Aspartyl-tRNA(Asp). tRNA(Asp) + L-Aspartate + ATP <=> L-Aspartyl-tRNA(Asp) + Diphosphate + AMP (R05577, EC 6.1.1.12). Catalysed by aspartyl-tRNA synthetase: CFK38_12555.
- L-Glutamate => L-Glutamyl-tRNA(Glu). tRNA(Glu) + L-Glutamate + ATP <=> L-Glutamyl-tRNA(Glu) + Diphosphate + AMP (R05578, EC 6.1.1.17). Catalysed by glutamyl-tRNA synthetase: CFK38_01635, CFK38_09585.
- L-Serine => L-Seryl-tRNA(Sec). ATP + L-Serine + tRNA(Sec) <=> AMP + Diphosphate + L-Seryl-tRNA(Sec) (R08218, EC 6.1.1.11). Catalysed by seryl-tRNA synthetase: CFK38_16000.
- L-Seryl-tRNA(Sec) => L-Selenocysteinyl-tRNA(Sec). L-Seryl-tRNA(Sec) + Selenophosphoric acid <=> L-Selenocysteinyl-tRNA(Sec) + Orthophosphate (R08219, EC 2.9.1.1). Catalysed by L-seryl-tRNA(Ser) seleniumtransferase: CFK38_14630.

Other genes on the map
- CFK38_10455: tRNA-Asn [K14220]
